MapMan bin: Photosynthesis > calvin cycle > phosphoglycerate kinase
Species: Allium sativum
Database: MapMan bin assignment (PLAZA 5.0)
Identifier: 1.2.2
Parent bin: Photosynthesis > calvin cycle

Genes assigned to this bin (1):
- Asa0G02105
